# 676734548 targets

Organism: Sisymbrium irio
Source: PlantRegMap
Method: promoter motif matches that lie in conserved elements or pass the FunTFBS conservation filter

Targets with a functional binding site (FunTFBS) (32):
676708302, 676713936, 676714704, 676717984, 676722946, 676725566, 676726160, 676726858, 676727332, 676729584, 676729598, 676729970, 676730394, 676730590, 676731732, 676737506, 676738120, 676742180, 676748802, 676751324, 676758348, 676759594, 676762650, 676763660, 676766898,
676773056, 676773060, 676775222, 676786382, 676787544, 676789528, 676793568

Targets with a motif in a conserved element (185):
676708968, 676709280, 676709552, 676709700, 676709702, 676711280, 676712554, 676713088, 676713154, 676713232, 676713978, 676715464, 676716258, 676716306, 676717158, 676717710, 676717870, 676717980, 676719514, 676720854, 676720878, 676721204, 676721262, 676721408, 676721640,
676722102, 676722288, 676722640, 676723036, 676723190, 676723248, 676723484, 676723720, 676723854, 676724296, 676724758, 676725326, 676725570, 676725924, 676726202, 676727116, 676727190, 676727192, 676727274, 676728296, 676728298, 676729050, 676729212, 676729414, 676730680,
676730846, 676731762, 676731800, 676732494, 676732634, 676733064, 676733146, 676733190, 676733454, 676734028, 676734324, 676734678, 676734718, 676736230, 676737368, 676738368, 676738376, 676738570, 676739336, 676739368, 676740556, 676740610, 676741298, 676742182, 676742952,
676743624, 676743676, 676743822, 676744238, 676744286, 676744360, 676745346, 676745822, 676746668, 676746724, 676747830, 676748072, 676748268, 676749382, 676749652, 676750122, 676750166, 676750246, 676751196, 676751280, 676751602, 676751834, 676751838, 676752014, 676752036,
676752248, 676753464, 676753536, 676753672, 676753790, 676754352, 676754354, 676754564, 676755222, 676755272, 676755704, 676756584, 676756792, 676757148, 676757432, 676757638, 676757974, 676758040, 676758526, 676758638, 676759332, 676759370, 676760738, 676760810, 676761160,
676761872, 676762532, 676762594, 676762602, 676763054, 676763414, 676763428, 676763668, 676764644, 676764958, 676765208, 676765814, 676766086, 676768858, 676769464, 676769584, 676769600, 676769768, 676771898, 676774084, 676775194, 676776546, 676776848, 676777502, 676777832,
676777920, 676777922, 676778682, 676779346, 676780022, 676780920, 676780948, 676780992, 676781434, 676782420, 676782698, 676783636, 676784370, 676784442, 676784552, 676784666, 676785250, 676785558, 676785706, 676786182, 676786328, 676786996, 676787924, 676788006, 676788186,
676788540, 676789134, 676789360, 676789914, 676790678, 676792592, 676793472, 676794604, 676794610, 676794612
